EMBL GEMs Puniceibacterium sediminis DSM 29052: PHAs Metabolism
Organism: Puniceibacterium sediminis DSM 29052
24 reactions and 2 genes.
The model file names no subsystems; reactions are grouped by the subsystem or pathway that their identifiers have in BiGG, VMH, KEGG or MetaCyc, so a group may be only a fragment of its pathway.

1. 3 Hydroxyacyl ACPCoA Transacylase
   (R)-3-Hydroxydecanoyl-[acyl-carrier protein] + CoA ⇌ Acyl carrier protein + (R)-Hydroxydecanoyl-CoA  (cytosol)

2. 3 Hydroxyacyl ACPCoA Transacylase
   (R)-3-Hydroxydodecanoyl-[acyl-carrier protein] + CoA ⇌ Acyl carrier protein + (R)-3-Hydroxydodecanoyl-CoA  (cytosol)

3. 3 Hydroxyacyl ACPCoA Transacylase
   (R)-3-Hydroxytetradecanoyl-[acyl-carrier protein] + CoA ⇌ Acyl carrier protein + (R)-3-hydroxytetradecanoyl-coa  (cytosol)

4. 3 Hydroxyacyl ACPCoA Transacylase
   (R)-3-Hydroxyhexanoyl-[acyl-carrier protein] + CoA ⇌ Acyl carrier protein + (R)-Hydroxyhexanoyl-CoA  (cytosol)

5. 3 Hydroxyacyl ACPCoA Transacylase
   (R)-3-Hydroxyoctanoyl-[acyl-carrier protein] + CoA ⇌ Acyl carrier protein + (R)-Hydroxyoctanoyl-CoA  (cytosol)

6. PHAPC80
   (R)-Hydroxyoctanoyl-CoA + Medium-chain length Polyhydroxyalkanoate growing. → CoA + C8:0-Medium-chain length Polyhydroxyalkanoate.  (cytosol)
   Genes: WP_089268616.1

7. DPHAPC80
   CoA + C8:0-Medium-chain length Polyhydroxyalkanoate. → (R)-Hydroxyoctanoyl-CoA + Medium-chain length Polyhydroxyalkanoate growing.  (cytosol)

8. 3R  3 Hydroxyacyl CoANADP oxidoreductase, EC 1.1.1.36
   3-Oxooctanoyl-CoA + H+ + NADPH ⇌ NADP+ + (R)-Hydroxyoctanoyl-CoA  (cytosol)
   Genes: WP_089269758.1

9. PHAPC100
   (R)-Hydroxydecanoyl-CoA + Medium-chain length Polyhydroxyalkanoate growing. → CoA + C10:0-Medium-chain length Polyhydroxyalkanoate.  (cytosol)
   Genes: WP_089268616.1

10. DPHAPC100
   CoA + C10:0-Medium-chain length Polyhydroxyalkanoate. → (R)-Hydroxydecanoyl-CoA + Medium-chain length Polyhydroxyalkanoate growing.  (cytosol)

11. 3R  3 Hydroxyacyl CoANADP oxidoreductase, EC 1.1.1.36
   3-Oxodecanoyl-CoA + H+ + NADPH ⇌ NADP+ + (R)-Hydroxydecanoyl-CoA  (cytosol)
   Genes: WP_089269758.1

12. PHAPC120
   (R)-3-Hydroxydodecanoyl-CoA + Medium-chain length Polyhydroxyalkanoate growing. → CoA + C12:0-Medium-chain length Polyhydroxyalkanoate.  (cytosol)
   Genes: WP_089268616.1

13. DPHAPC120
   CoA + C12:0-Medium-chain length Polyhydroxyalkanoate. → (R)-3-Hydroxydodecanoyl-CoA + Medium-chain length Polyhydroxyalkanoate growing.  (cytosol)

14. R  Hydroxyacyl CoANADP oxidoreductase
   3-Oxododecanoyl-CoA + H+ + NADPH ⇌ NADP+ + (R)-3-Hydroxydodecanoyl-CoA  (cytosol)
   Genes: WP_089269758.1

15. PHAPC121
   (R)-Hydroxydodecanoyl-5-en-CoA + Medium-chain length Polyhydroxyalkanoate growing. → CoA + C12:1-Medium-chain length Polyhydroxyalkanoate.  (cytosol)
   Genes: WP_089268616.1

16. DPHAPC121
   CoA + C12:1-Medium-chain length Polyhydroxyalkanoate. → (R)-Hydroxydodecanoyl-5-en-CoA + Medium-chain length Polyhydroxyalkanoate growing.  (cytosol)

17. PHAPC140
   (R)-3-hydroxytetradecanoyl-coa + Medium-chain length Polyhydroxyalkanoate growing. → CoA + C14:0-Medium-chain length Polyhydroxyalkanoate.  (cytosol)
   Genes: WP_089268616.1

18. DPHAPC140
   CoA + C14:0-Medium-chain length Polyhydroxyalkanoate. → (R)-3-hydroxytetradecanoyl-coa + Medium-chain length Polyhydroxyalkanoate growing.  (cytosol)

19. 3R  3 Hydroxyacyl CoANADP oxidoreductase, EC 1.1.1.36
   3-Oxotetradecanoyl-CoA + H+ + NADPH ⇌ NADP+ + (R)-3-hydroxytetradecanoyl-coa  (cytosol)
   Genes: WP_089269758.1

20. PHAPC141
   (R)-3-hydroxy-cis-myristol-7-eoyl-CoA + Medium-chain length Polyhydroxyalkanoate growing. → CoA + C14:1-Medium-chain length Polyhydroxyalkanoate.  (cytosol)
   Genes: WP_089268616.1

21. DPHAPC141
   CoA + C14:1-Medium-chain length Polyhydroxyalkanoate. → (R)-3-hydroxy-cis-myristol-7-eoyl-CoA + Medium-chain length Polyhydroxyalkanoate growing.  (cytosol)

22. PHAPC60
   (R)-Hydroxyhexanoyl-CoA + Medium-chain length Polyhydroxyalkanoate growing. → CoA + C6:0-Medium-chain length Polyhydroxyalkanoate  (cytosol)
   Genes: WP_089268616.1

23. DPHAPC60
   CoA + C6:0-Medium-chain length Polyhydroxyalkanoate → (R)-Hydroxyhexanoyl-CoA + Medium-chain length Polyhydroxyalkanoate growing.  (cytosol)

24. 3R  3 Hydroxyacyl CoANADP oxidoreductase, EC 1.1.1.36
   3-Oxohexanoyl-CoA + H+ + NADPH ⇌ NADP+ + (R)-Hydroxyhexanoyl-CoA  (cytosol)
   Genes: WP_089269758.1

Genes: WP_089268616.1, WP_089269758.1